MapMan bin: Photosynthesis > photorespiration > glycine decarboxylase complex > aminomethyltransferase component T-protein
Species: Triticum dicoccoides
Database: MapMan bin assignment (PLAZA 5.0)
Identifier: 1.3.4.2
Parent bin: Photosynthesis > photorespiration > glycine decarboxylase complex

Genes assigned to this bin (2):
- LOC119356526 (aminomethyltransferase, mitochondrial-like)
- TRIDC2BG071450
